Organism: Legionella micdadei ATCC 33218, genome GCF_000953635.1 (Gammaproteobacteria); 5 of 11 orthologous groups of one pathway present.

- IlvA, Threonine deaminase (COG1171; EC 4.3.1.19): LMI_RS07625 (WP_045099262.1, 324 aa)
  L-threonine = 2-oxobutanoate + NH4(+)
- IlvB, Acetolactate synthase large subunit (COG0028; EC 2.2.1.6): LMI_RS10625 (WP_045099779.1, 544 aa), LMI_RS13555 (WP_045100266.1, 549 aa), LMI_RS14435 (WP_197540466.1, 578 aa)
  2 pyruvate + H(+) = (2S)-2-acetolactate + CO2
- LeuA, Isopropylmalate synthase (COG0119; EC 2.3.3.13): LMI_RS04425 (WP_045098713.1, 302 aa), LMI_RS13025 (WP_045100175.1, 294 aa)
  3-methyl-2-oxobutanoate + acetyl-CoA + H2O = (2S)-2-isopropylmalate + CoA + H(+)
- IlvE, Branched-chain amino acid aminotransferase (COG0115; EC 2.6.1.42): LMI_RS02970 (WP_052679428.1, 308 aa), LMI_RS07155 (WP_045099181.1, 283 aa), LMI_RS11785 (WP_045099977.1, 272 aa)
  L-leucine + 2-oxoglutarate = 4-methyl-2-oxopentanoate + L-glutamate
- AspB, Alanine aminotransferase (COG0436; EC 2.6.1.2): LMI_RS00185 (WP_045098008.1, 392 aa), LMI_RS07370 (WP_045099220.1, 397 aa)
  L-alanine + 2-oxoglutarate = pyruvate + L-glutamate
Not found in this genome: IlvH (COG0440), IlvC (COG0059), IlvD (COG0129), LeuC (COG0065), LeuD (COG0066), TyrB (COG1448)

Pathway or system: Isoleucine, leucine, valine biosynthesis.
